Glycerolipid metabolism - Spiroplasma floricola
KEGG pathway sfz00561
Organism: Spiroplasma floricola (Prokaryotes > Bacteria > Mycoplasmatota > Spiroplasma)
Derived from the reference map by orthology, which does not show that the pathway is active here.
Class: Metabolism > Lipid metabolism

## Reactions
* 1-Acyl-sn-glycerol 3-phosphate => Phosphatidate. Phosphatidate + CoA <=> 1-Acyl-sn-glycerol 3-phosphate + Acyl-CoA (R02241, EC 2.3.1.51). Catalysed by 1-acyl-sn-glycerol-3-phosphate acyltransferase: plsC (SFLOR_v1c08040).
* Glycerol => sn-Glycerol 3-phosphate. ATP + Glycerol <=> ADP + sn-Glycerol 3-phosphate (R00847, EC 2.7.1.30). Catalysed by glycerol kinase: glpK (SFLOR_v1c05750).
* Acyl phosphate + sn-Glycerol 3-phosphate => 1-Acyl-sn-glycerol 3-phosphate. Acyl phosphate + sn-Glycerol 3-phosphate <=> 1-Acyl-sn-glycerol 3-phosphate + Orthophosphate (R12241, EC 2.3.1.275). Catalysed by acyl phosphate:glycerol-3-phosphate acyltransferase: plsY (SFLOR_v1c05770).
* Acyl-[acyl-carrier protein] => Acyl phosphate. Acyl-[acyl-carrier protein] + Orthophosphate <=> Acyl phosphate + Acyl-carrier protein (R12240, EC 2.3.1.274). Catalysed by phosphate acyltransferase: plsX (SFLOR_v1c08920).
